Organism: Triticum spelta subsp. spelta

Inferred computationally, by protein orthology, from the curated rice pathway; names of forms and residue numbers follow that pathway's proteins.

Steps in order:

Step 1. Glutamate--cysteine ligase
Inputs: L-Cys + L-Glu + ATP
Outputs: gGluCys + Pi + ADP
Compartment: cytosol
Catalysed by: Homologues of glutamate--cysteine ligase (LOC_OS05G03820.1), glutamate-cysteine ligase activity (EC 6.3.2.2)
Where:
  L-Cys = L-cysteine zwitterion
  L-Glu = L-glutamate(1-)
  gGluCys = L-gamma-glutamyl-L-cysteinate(1-)
  Homologues of glutamate--cysteine ligase (LOC_OS05G03820.1) = any of TraesTSP1B01G098600, TraesTSP1D01G088100, TraesTSP1A01G086700
Follows, from another pathway: 5-oxoprolinase (ATP-hydrolysing)
Followed by: step 2

Step 2. glutathione synthetase
Inputs: gGluCys + ATP + Gly
Outputs: GSH + Pi + ADP
Compartment: cytosol
Catalysed by: Glutathione synthase., glutathione synthase activity (EC 6.3.2.3)
Where:
  Gly = glycine zwitterion
  GSH = glutathionate(1-)
  Glutathione synthase. = any of Homologues of glutathione synthetase (LOC_OS12G34380.1), Homologues of glutathione synthetase (LOC_OS11G42350.1), Homologues of glutathione synthetase (LOC_OS12G16200.1)
  Homologues of glutathione synthetase (LOC_OS12G34380.1) = any of TraesTSP5D01G121700, TraesTSP5B01G113900, TraesTSP5A01G105300
  Homologues of glutathione synthetase (LOC_OS11G42350.1) = any of TraesTSP6A01G113400, TraesTSP6B01G183300, TraesTSP6D01G136900
  Homologues of glutathione synthetase (LOC_OS12G16200.1) = any of TraesTSP7D01G472000, TraesTSP7A01G477000, TraesTSP7A01G476900, TraesTSP7B01G367600

Members (13): TraesTSP1A01G086700, TraesTSP1B01G098600, TraesTSP1D01G088100, TraesTSP5A01G105300, TraesTSP5B01G113900, TraesTSP5D01G121700, TraesTSP6A01G113400, TraesTSP6B01G183300, TraesTSP6D01G136900, TraesTSP7A01G476900, TraesTSP7A01G477000, TraesTSP7B01G367600, TraesTSP7D01G472000

Name of the pathway: Glutathione biosynthesis
Plant Reactome R-TSP-1119483

Parent pathway: Cofactor biosyntheses